7,8-dihydroneopterin triphosphate biosynthesis in Nonomuraea phyllanthi

Class: Cofactor biosynthesis. Proteins placed by automatic annotation (unreviewed entries).

Sub-pathway: 7,8-dihydroneopterin triphosphate from GTP
Step 1 of 1: GTP cyclohydrolase I (EC 3.5.4.16). Genes: folE2 (FH608_050385, A0A5C4UTD7), folE (FH608_007715, A0A5C4WSM0), folE (FH608_002475, A0A5C4WW86)
  GTP + H2O = 7,8-dihydroneopterin 3'-triphosphate + formate + H(+) [RHEA:17473]
